Gut microbiome atlas model msp_1556: Reactions with no subsystem (part 1 of 2)
Organism: Holdemania filiformis (metagenomic species pangenome msp_1556)
286 reactions.

1. glutathione:NAD+ oxidoreductase, EC 1.8.1.7
   NADH + H+ + Oxidized glutathione -> NAD + 2 GSH  (cytosol)

2. g-glutamyltransferase, EC 2.3.2.2
   L-Alanine + GSH <-> Cys-Gly + 5-L-Glutamyl-L-alanine  (cytosol)

3. Biomass_Bacteria
   54.613 H2O + 59.98 ATP + 0.001787 NAD + 4.5e-05 NADH + 0.000335 NADPH + 0.000112 NADP + 0.000168 CoA + 0.01128 NH3 + 0.000223 FAD + 0.000223 Pyridoxal phosphate + 0.000223 S-Adenosyl-L-methionine + 0.000279 Acetyl-CoA + 0.2557 L-Glutamate + 0.000223 Heme + 0.003008 Mn2+ + 0.5953 Glycine + 0.003008 Zn2+ + 0.4991 L-Alanine + 0.2091 GTP + 0.3334 L-Lysine + 0.2342 L-Aspartate + 0.000223 GSH + 0.00376 Sulfate + 0.2874 L-Arginine + 0.1298 CTP + 0.2557 L-Glutamine + 0.2097 L-Serine + 0.000223 TPP + 0.003008 Cu2+ + 0.1493 L-Methionine + 0.1401 UTP + 0.004512 Ca2+ + 0.05523 L-Tryptophan + 0.18 L-Phenylalanine + 0.134 L-Tyrosine + 3.1e-05 Malonyl-CoA + 9.8e-05 Succinyl-CoA + 0.08899 L-Cysteine + 0.000223 Tetrahydrofolate + 0.004512 Cl- + 0.4378 L-Leucine + 0.02481 dATP + 0.03327 Putrescine + 0.0921 L-Histidine + 0.000223 5-10-Methylenetetrahydrofolate + 0.2148 L-Proline + 0.2342 L-Asparagine + 0.003008 Co2+ + 0.4119 L-Valine + 0.2465 L-Threonine + 0.000223 10-Formyltetrahydrofolate + 0.000223 Chorismate + 0.000223 Riboflavin + 0.02561 dGTP + 0.007519 Mg + 0.006744 Spermidine + 0.2823 L-Isoleucine + 0.000223 5-Methyltetrahydrofolate + 0.02561 dCTP + 0.02481 TTP + 0.000223 Siroheme + 5.5e-05 Bactoprenyl diphosphate + 0.006767 Fe2+ + 0.006767 fe3 + 0.001345 two linked disacharide tripeptide murein units (uncrosslinked, middle of chain) + 0.000605 two disacharide linked murein units, tripeptide crosslinked tetrapeptide (A2pm->D-ala) (middle of chain) + 0.005381 two linked disacharide tetrapeptide murein units (uncrosslinked, middle of chain) + 0.005448 two disacharide linked murein units, tetrapeptide corsslinked tetrapeptide (A2pm->D-ala) (middle of chain) + 0.000673 three disacharide linked murein units (tetrapeptide crosslinked tetrapeptide (A2pm->D-ala) & tetrapeptide corsslinked tetrapeptide (A2pm->D-ala)) (middle of chain) -> 59.81 ADP + 58.8062 Phosphate + 0.7498 PPi + 59.81 H+ + Biomass  (cytosol)

4. Triphosphate phosphohydrolase, EC 3.6.1.25, 3.6.1.1
   Phosphate + PPi -> H2O + Triphosphate  (cytosol)

5. adenylate kinase (Inorganic triphosphate), EC 2.7.4.3
   AMP + H+ + Triphosphate <-> ADP + PPi  (cytosol)

6. Adenosine 3',5'-bisphosphate 3'(2')-phosphohydrolase, EC 3.1.3.7
   H2O + Adenosine 3-5-bisphosphate -> Phosphate + AMP + H+  (cytosol)

7. S-Adenosyl-L-homocysteine aminohydrolase, EC 3.5.4.28
   NH3 + S-Inosyl-L-homocysteine -> H2O + S-Adenosyl-homocysteine + H+  (cytosol)

8. S-Adenosyl-L-methionine:uroporphyrin-III C-methyltransferase, EC 2.1.1.107
   2 S-Adenosyl-L-methionine + 2 H+ + Uroporphyrin III <-> 2 S-Adenosyl-homocysteine + Sirohydrochlorin  (cytosol)

9. uroporphyrinogen methyltransferase, EC 2.1.1.107
   2 S-Adenosyl-L-methionine + UroporphyrinogenIII <-> 2 S-Adenosyl-homocysteine + 4 H+ + Sirohydrochlorin  (cytosol)

10. sirohydrochlorin ferrochelatase
   Fe2+ + Sirohydrochlorin <-> 2 H+ + Siroheme  (cytosol)

11. 2,3-Diaminopropionate ammonia-lyase, EC 4.3.1.15
   H2O + H+ + 2,3-Diaminopropionate -> 2 NH3 + Pyruvate  (cytosol)

12. Cystathionine L-homocysteine-lyase (deaminating), EC 4.4.1.8
   H2O + Cystathionine <-> NH3 + Pyruvate + Homocysteine  (cytosol)

13. L-2,4-Diaminobutanoate:pyruvate aminotransferase, EC 2.6.1.46
   Pyruvate + L-2,4-Diaminobutyrate <-> L-Alanine + L-Aspartate4-semialdehyde  (cytosol)

14. N-Acetylmuramoyl-Ala amidohydrolase, EC 3.5.1.28
   H2O + N-Acetylmuramoyl-Ala <-> L-Alanine + N-Acetyl-D-muramoate  (cytosol)

15. N-Acetylmuramoyl-Ala amidohydrolase, EC 3.5.1.28
   H2O + N-Acetylmuramoyl-Ala <-> L-Alanine + N-Acetylmuramate  (cytosol)

16. rxn05938, EC 1.2.7.1
   CoA + Pyruvate + Oxidizedferredoxin -> CO2 + Acetyl-CoA + H+ + Reducedferredoxin  (cytosol)

17. Acetyl-CoA:maltose O-acetyltransferase, EC 2.3.1.79
   Acetyl-CoA + Maltose -> CoA + Acetyl-maltose  (cytosol)

18. Acyl-CoA:beta-D-galactoside 6-acetyltransferase, EC 2.3.1.18
   Acetyl-CoA + beta-D-Galactoside -> CoA + 6-Acetyl-beta-D-galactoside  (cytosol)

19. D-glucose O-acetyltransferase, EC 2.3.1.79
   Acetyl-CoA + D-Glucose -> CoA + 6-Acetyl-D-glucose  (cytosol)

20. Enoyl-CoA hydratase/aldolase
   H2O + 4-Coumaroyl-CoA <-> Acetyl-CoA + p-Hydroxybenzaldehyde  (cytosol)

21. Acetyl-CoA carboxylase, mitochondrial
   H2O + ATP + CO2 + Acetyl-CoA <-> ADP + Phosphate + 2 H+ + Malonyl-CoA  (cytosol)

22. 4-hydroxybenzoyl-CoA formation
   H2O + NAD + CoA + 4-Coumaroyl-CoA <-> NADH + Acetyl-CoA + H+ + 4-hydroxybenoyl-CoA  (cytosol)

23. 4-hydroxybenzoate formation
   H2O + 4-hydroxybenoyl-CoA <-> CoA + H+ + 4-Hydroxybenzoate  (cytosol)

24. 4-hydroxy-benzyl-alcohol dehydrogenase
   NAD + 4-Hydroxy-benzylalcohol <-> NADH + H+ + p-Hydroxybenzaldehyde  (cytosol)

25. 2-oxoglutarate synthase (rev), EC 1.2.7.3
   CO2 + H+ + Succinyl-CoA + Reducedferredoxin <-> CoA + 2-Oxoglutarate + Oxidizedferredoxin  (cytosol)

26. 4-Hydroxy-L-glutamate:2-oxoglutarate aminotransferase, EC 2.6.1.23, 2.6.1.1
   2-Oxoglutarate + 4-Hydroxy-L-glutamate <-> L-Glutamate + 4-Hydroxy-2-oxoglutarate  (cytosol)

27. 10-Formyltetrahydrofolate:L-glutamate ligase (ADP-forming), EC 6.3.2.12, 6.3.2.17
   ATP + L-Glutamate + 10-Formyltetrahydrofolate -> ADP + Phosphate + H+ + 10-Formyl-THF-L-glutamate  (cytosol)

28. 10-Formyltetrahydrofolyl L-glutamate:L-glutamate gamma-ligase, EC 6.3.2.17
   ATP + L-Glutamate + 10-Formyl-THF-L-glutamate -> ADP + Phosphate + H+ + 10-Formyl-THF-polyglutamate  (cytosol)

29. Aromatic-amino-acid:2-oxoglutarate aminotransferase, EC 2.6.1.57
   L-Glutamate + Aromatic oxo acid -> 2-Oxoglutarate + 3 H+ + Aromatic amino acid  (cytosol)

30. glutamate synthase (F420)
   2-Oxoglutarate + L-Glutamine + coenzyme ferredoxin 420-2 (reduced) <-> 2 L-Glutamate + coenzyme ferredoxin 420-2 (oxidized)  (cytosol)

31. (5-Glutamyl)-peptide:amino-acid 5-glutamyltransferase, EC 2.3.2.2
   L-Glutamate + H+ + L-3-Cyanoalanine -> H2O + CO2 + gamma-Glutamyl-3-aminopropiononitrile  (cytosol)

32. (5-Glutamyl)-peptide:amino-acid 5-glutamyltransferase, EC 2.3.2.2
   H2O + R-S-Glutathione <-> L-Glutamate + R-S-Alanylglycine  (cytosol)

33. isopentenyl diphosphate isomerase (type3)
   NADPH + H+ + Isopentenyldiphosphate + coenzyme ferredoxin 420-2 (oxidized) <-> NADP + DMAPP + coenzyme ferredoxin 420-2 (reduced)  (cytosol)

34. rxn11732, EC 1.1.1.95
   NADH + 2-Oxoglutarate + H+ -> NAD + 2-Hydroxyglutarate  (cytosol)

35. Reduced ferredoxin:H+ oxidoreductase, EC 1.12.7.2
   2 Oxidizedferredoxin + H2 -> 2 H+ + 2 Reducedferredoxin  (cytosol)

36. 2-oxobutanoate:ferredoxin 2-oxidoreductase (CoA-propionylating), EC 1.2.7.1, 1.2.7.2
   CoA + 2-Oxobutyrate + Oxidizedferredoxin <-> CO2 + H+ + Propionyl-CoA + Reducedferredoxin  (cytosol)

37. 3-(indol-3-yl)pyruvate:ferredoxin oxidoreductase, EC 1.2.7.8
   CO2 + H+ + S-2-(Indol-3-yl)acetyl-CoA + Reducedferredoxin -> CoA + Indolepyruvate + Oxidizedferredoxin  (cytosol)

38. Phosphoenolpyruvate:protein-L-histidine N-pros-phosphotransferase, EC 2.7.3.9
   Pyruvate + H+ + Protein N-pros-phosphohistidine -> Phosphoenolpyruvate + Protein histidine  (cytosol)

39. CTP:pyruvate O2-phosphotransferase, EC 2.7.1.40
   Phosphoenolpyruvate + CDP -> Pyruvate + CTP  (cytosol)

40. PDH2, EC 1.2.7.1
   CoA + Pyruvate + FMN + H+ -> CO2 + Acetyl-CoA + FMNH2  (cytosol)

41. TMDSf, EC 2.1.1.45
   5-10-Methylenetetrahydrofolate + dUMP + FMNH2 <-> FMN + Tetrahydrofolate + dTMP  (cytosol)

42. 5,6,7,8-Tetrahydrofolate:NAD+ oxidoreductase, EC 1.5.1.3
   NAD + Tetrahydrofolate -> NADH + 3 H+ + Folate  (cytosol)

43. 5,6,7,8-Tetrahydrofolate:NADP+ oxidoreductase, EC 1.5.1.3
   NADP + Tetrahydrofolate -> NADPH + 3 H+ + Folate  (cytosol)

44. glycine-cleavage system (lipoamide) irreversible, mitochondrial, EC 2.1.2.10
   Tetrahydrofolate + S-aminomethyldihydrolipoamide <-> NH3 + 5-10-Methylenetetrahydrofolate + Dihydrolipoamide  (cytosol)

45. 5-Methyltetrahyfrofolate:(acceptor) oxidoreductase, EC 1.5.1.20, 1.7.99.5
   5-10-Methylenetetrahydrofolate + FADH2 <-> FAD + 5-Methyltetrahydrofolate  (cytosol)

46. Hypothetical enzyme
   H2O + Pyruvate + Glyceraldehyde3-phosphate -> Phosphate + CO2 + 1-Deoxy-D-xylulose  (cytosol)

47. thiazole synthesis from xylulose
   L-Tyrosine + L-Cysteine + 1-Deoxy-D-xylulose -> H2O + CO2 + NH3 + Pyruvate + 2 H+ + 4-Methyl-5--2-hydroxyethyl-thiazole + 4-Hydroxy-benzylalcohol  (cytosol)

48. rxn90004, EC 2.7.1.40
   Pyruvate + dCTP <-> Phosphoenolpyruvate + dCDP  (cytosol)

49. UTP:pyruvate O2-phosphotransferase, EC 2.7.1.40
   UDP + Phosphoenolpyruvate -> Pyruvate + UTP  (cytosol)

50. rxn90005, EC 2.7.1.40
   Pyruvate + TTP <-> Phosphoenolpyruvate + dTDP  (cytosol)

51. ITP:pyruvate O2-phosphotransferase, EC 2.7.1.40
   Phosphoenolpyruvate + IDP -> Pyruvate + ITP  (cytosol)

52. adentylate kinase (ITP), EC 2.7.4.3
   AMP + ITP <-> ADP + IDP  (cytosol)

53. UDP-N-acetylglucosamine diphosphorylase, EC 2.7.7.23
   UTP + N-Acetyl-D-glucosamine1-phosphate <-> PPi + UDP-N-acetyl-D-galactosamine  (cytosol)

54. mevalonate kinase (utp), EC 2.7.1.36
   UTP + Mevalonic acid -> UDP + 5-phosphomevalonate  (cytosol)

55. CDP-diacylglycerol synthetase (n-C12:0), EC 2.7.7.41
   CTP + 1,2-didodecanoyl-sn-glycerol 3-phosphate <-> PPi + CDP-1,2-didodecanoylglycerol  (cytosol)

56. Phosphatidylserine syntase (n-C12:0), EC 2.7.8.8
   L-Serine + CDP-1,2-didodecanoylglycerol -> CMP + H+ + phosphatidylserine didodecanoyl  (cytosol)

57. CDP-diacylglycerol synthetase (n-C14:0), EC 2.7.7.41
   CTP + 1,2-ditetradecanoyl-sn-glycerol 3-phosphate <-> PPi + CDP-1,2-ditetradecanoylglycerol  (cytosol)

58. Phosphatidylserine syntase (n-C14:0), EC 2.7.8.8
   L-Serine + CDP-1,2-ditetradecanoylglycerol -> CMP + H+ + phosphatidylserine ditetradecanoyl  (cytosol)

59. CDP-diacylglycerol synthetase (n-C14:1), EC 2.7.7.41
   CTP + 1,2-ditetradec-7-enoyl-sn-glycerol 3-phosphate <-> PPi + CDP-1,2-ditetradec-7-enoylglycerol  (cytosol)

60. Phosphatidylserine syntase (n-C14:1), EC 2.7.8.8
   L-Serine + CDP-1,2-ditetradec-7-enoylglycerol -> CMP + H+ + phosphatidylserine ditetradec-7-enoyl  (cytosol)

61. CDP-diacylglycerol synthetase (n-C16:0), EC 2.7.7.41
   CTP + 1,2-dihexadecanoyl-sn-glycerol 3-phosphate <-> PPi + CDP-1,2-dihexadecanoylglycerol  (cytosol)

62. Phosphatidylserine syntase (n-C16:0), EC 2.7.8.8
   L-Serine + CDP-1,2-dihexadecanoylglycerol -> CMP + H+ + phosphatidylserine dihexadecanoyl  (cytosol)

63. CDP-diacylglycerol synthetase (n-C16:1), EC 2.7.7.41
   CTP + 1,2-dihexadec-9-enoyl-sn-glycerol 3-phosphate <-> PPi + CDP-1,2-dihexadec-9-enoylglycerol  (cytosol)

64. Phosphatidylserine syntase (n-C16:1), EC 2.7.8.8
   L-Serine + CDP-1,2-dihexadec-9-enoylglycerol -> CMP + H+ + phosphatidylserine dihexadec-9-enoyl  (cytosol)

65. CDP-diacylglycerol synthetase (n-C18:0), EC 2.7.7.41
   CTP + 1,2-dioctadecanoyl-sn-glycerol 3-phosphate <-> PPi + CDP-1,2-dioctadecanoylglycerol  (cytosol)

66. Phosphatidylserine syntase (n-C18:0), EC 2.7.8.8
   L-Serine + CDP-1,2-dioctadecanoylglycerol -> CMP + H+ + phosphatidylserine dioctadecanoyl  (cytosol)

67. CDP-diacylglycerol synthetase (n-C18:1), EC 2.7.7.41
   CTP + 1,2-dioctadec-11-enoyl-sn-glycerol 3-phosphate <-> PPi + CDP-1,2-dioctadec-11-enoylglycerol  (cytosol)

68. Phosphatidylserine syntase (n-C18:1), EC 2.7.8.8
   L-Serine + CDP-1,2-dioctadec-11-enoylglycerol -> CMP + H+ + phosphatidylserine dioctadec-11-enoyl  (cytosol)

69. ribonucleoside-triphosphate reductase (CTP) (flavodoxin)
   CTP + flavodoxin (reduced) <-> H2O + dCTP + flavodoxin (oxidized)  (cytosol)

70. flavodoxin reductase (NADPH), EC 1.18.1.2
   NADPH + H+ + flavodoxin (oxidized) <-> NADP + flavodoxin (reduced)  (cytosol)

71. ribonucleoside-triphosphate reductase (ATP) (flavodoxin)
   ATP + flavodoxin (reduced) <-> H2O + dATP + flavodoxin (oxidized)  (cytosol)

72. rxn90003, EC 2.7.2.3
   H+ + dATP + 3-Phosphoglycerate <-> dADP + 1,3-Bisphospho-D-glycerate  (cytosol)

73. rxn90002, EC 2.7.2.3
   H+ + 3-Phosphoglycerate + dGTP <-> 1,3-Bisphospho-D-glycerate + dGDP  (cytosol)

74. phosphopantothenate-cysteine ligase, EC 6.3.2.5
   CTP + L-Cysteine + 4-phosphopantothenate -> Phosphate + H+ + CDP + (R)-4'-Phosphopantothenoyl-L-cysteine  (cytosol)

75. isoheptadecanoyl-phosphatidate cytidylyltransferase, EC 2.7.7.41
   CTP + 1,2-diisoheptadecanoyl-sn-glycerol 3-phosphate <-> PPi + CDP-1,2-diisoheptadecanoylglycerol  (cytosol)

76. isoheptadecanoyl-CDPdiacylglycerol-serine O-phosphatidyltransferase, EC 2.7.8.8
   L-Serine + CDP-1,2-diisoheptadecanoylglycerol -> CMP + H+ + Diisoheptadecanoylphosphatidylserine  (cytosol)

77. anteisoheptadecanoyl-phosphatidate cytidylyltransferase, EC 2.7.7.41
   CTP + 1,2-dianteisoheptadecanoyl-sn-glycerol 3-phosphate <-> PPi + CDP-1,2-dianteisoheptadecanoylglycerol  (cytosol)

78. anteisoheptadecanoyl-CDPdiacylglycerol-serine O-phosphatidyltransferase, EC 2.7.8.8
   L-Serine + CDP-1,2-dianteisoheptadecanoylglycerol -> CMP + H+ + Dianteisoheptadecanoylphosphatidylserine  (cytosol)

79. isotetradecanoyl-phosphatidate cytidylyltransferase, EC 2.7.7.41
   CTP + 1,2-diisotetradecanoyl-sn-glycerol 3-phosphate <-> PPi + CDP-1,2-diisotetradecanoylglycerol  (cytosol)

80. isotetradecanoyl-CDPdiacylglycerol-serine O-phosphatidyltransferase, EC 2.7.8.8
   L-Serine + CDP-1,2-diisotetradecanoylglycerol -> CMP + H+ + Diisotetradecanoylphosphatidylserine  (cytosol)

81. isopentadecanoyl-phosphatidate cytidylyltransferase, EC 2.7.7.41
   CTP + 1,2-diisopentadecanoyl-sn-glycerol 3-phosphate <-> PPi + CDP-1,2-diisopentadecanoylglycerol  (cytosol)

82. isopentadecanoyl-CDPdiacylglycerol-serine O-phosphatidyltransferase, EC 2.7.8.8
   L-Serine + CDP-1,2-diisopentadecanoylglycerol -> CMP + H+ + Diisopentadecanoylphosphatidylserine  (cytosol)

83. anteisopentadecanoyl-phosphatidate cytidylyltransferase, EC 2.7.7.41
   CTP + 1,2-dianteisopentadecanoyl-sn-glycerol 3-phosphate <-> PPi + CDP-1,2-dianteisopentadecanoylglycerol  (cytosol)

84. anteisopentadecanoyl-CDPdiacylglycerol-serine O-phosphatidyltransferase, EC 2.7.8.8
   L-Serine + CDP-1,2-dianteisopentadecanoylglycerol -> CMP + H+ + Dianteisopentadecanoylphosphatidylserine  (cytosol)

85. isohexadecanoyl-phosphatidate cytidylyltransferase, EC 2.7.7.41
   CTP + 1,2-diisohexadecanoyl-sn-glycerol 3-phosphate <-> PPi + CDP-1,2-diisohexadecanoylglycerol  (cytosol)

86. isohexadecanoyl-CDPdiacylglycerol-serine O-phosphatidyltransferase, EC 2.7.8.8
   L-Serine + CDP-1,2-diisohexadecanoylglycerol -> CMP + H+ + Diisohexadecanoylphosphatidylserine  (cytosol)

87. Acetyl-CoA:glycine C-acetyltransferase, EC 2.3.1.29
   CoA + 2-Amino-acetoacetate -> Acetyl-CoA + Glycine  (cytosol)

88. Succinyl-CoA:glycine C-succinyl-transferase(decarboxylating), EC 2.3.1.37
   Glycine + Succinyl-CoA <-> CoA + 2-Amino-3-oxoadipate  (cytosol)

89. Succinyl-CoA:glycine C-succinyl-transferase(decarboxylating), EC 2.3.1.37
   H+ + 2-Amino-3-oxoadipate -> CO2 + 5-Aminolevulinate  (cytosol)

90. Glycodeoxycholate amidohydrolase, EC 3.5.1.24
   H2O + Glycodeoxycholate <-> Glycine + Deoxycholate  (cytosol)

91. Taurodeoxycholate amidohydrolase, EC 3.5.1.24
   H2O + Taurodeoxycholate <-> Taurine + Deoxycholate  (cytosol)

92. ATP:D-fructose 6-phosphotransferase, EC 2.7.1.1, 2.7.1.4
   ATP + D-Fructose -> ADP + D-fructose-6-phosphate  (cytosol)

93. Pyrophosphate:D-fructose-6-phosphate 1-phosphotransferase, EC 2.7.1.90
   PPi + D-fructose-6-phosphate -> Phosphate + H+ + D-fructose-1,6-bisphosphate  (cytosol)

94. D-Glucose-6-phosphate ketol-isomerase, EC 5.3.1.9
   D-glucose-6-phosphate <-> D-fructose-6-phosphate  (cytosol)

95. D-Mannose-6-phosphate ketol-isomerase, EC 5.3.1.8
   D-mannose-6-phosphate <-> D-fructose-6-phosphate  (cytosol)

96. trans-1,2-dihydrobenzene-1,2-diol:NADP+ oxidoreductase, EC 1.3.1.20
   NADP + trans-1,2-Dihydrobenzene-1,2-diol -> NADPH + H+ + Catechol  (cytosol)

97. 6-Phospho-beta-D-glucosyl-(1,4)-D-gluxose glucohydrolase, EC 3.2.1.86
   H2O + cellobiose 6-phoshate -> D-Glucose + D-glucose-6-phosphate  (cytosol)

98. Amylomaltase (maltohexaose), EC 2.4.1.25
   Maltose + Maltohexaose <-> D-Glucose + Maltoheptaose  (cytosol)

99. Glucokinase, EC 2.7.1.2
   ATP + D-Glucose -> ADP + beta-D-Glucose 6-phosphate  (cytosol)

100. beta-glucosidase (methyl-alpha-D-glucoside), EC 3.2.1.21
   H2O + alpha-Methyl-D-glucoside <-> D-Glucose + Methanol  (cytosol)

101. beta-glucosidase, EC 3.2.1.21
   H2O + beta-Methylglucoside <-> D-Glucose + Methanol  (cytosol)

102. Protein-L-glutamate-O4-methyl-ester acylhydrolase, EC 3.1.1.61
   H2O + Protein glutamate methyl ester <-> H+ + Methanol + Protein glutamate  (cytosol)

103. S-Adenosyl-L-methionine:protein-L-glutamate O-methyltransferase, EC 2.1.1.80
   S-Adenosyl-L-methionine + Protein glutamate -> S-Adenosyl-homocysteine + Protein glutamate methyl ester  (cytosol)

104. Glycerophosphodiester glycerophosphohydrolase, EC 3.1.4.46
   H2O + Glycerophosphodiester -> Alcohol + Glycerol-3-phosphate  (cytosol)

105. 2-Methyl-3-oxopropanoate:NAD+ oxidoreductase (CoA-propanoylating), EC 1.2.1.27
   NAD + CoA + 3-Oxo-2-methylpropanoate -> NADH + CO2 + Propionyl-CoA  (cytosol)

106. Glycerone phosphate phosphohydrolase (alkaline optimum), EC 3.1.3.1
   H2O + Glycerone-phosphate -> Phosphate + H+ + Glycerone  (cytosol)

107. sn-Glycero-3-phospho-1-inositol glycerophosphohydrolase, EC 3.1.4.44, 3.1.4.46
   H2O + sn-glycero-3-Phospho-1-inositol -> Glycerol-3-phosphate + L-Inositol  (cytosol)

108. Phenol sulfate sulfohydrolase, EC 3.1.6.1
   H2O + Arylsulfate -> Sulfate + H+ + Phenol  (cytosol)

109. S-(5-deoxy-D-ribos-5-yl)-L-homocysteine homocysteine-lyase, EC 4.4.1.21
   H2O + S-Ribosylhomocysteine -> D-Ribose + Homocysteine  (cytosol)

110. N-Acylsphingosine amidohydrolase, EC 3.5.1.23
   H2O + Ceramide -> Carboxylic acid + Sphingoid  (cytosol)

111. Lactose 6-phosphate galactohydrolase, EC 3.2.1.23
   H2O + Lactose-6-phosphate -> Phosphate + H+ + LACT  (cytosol)

112. Lactose galactohydrolase, EC 3.2.1.108, 3.2.1.23
   H2O + LACT -> D-Glucose + Galactose  (cytosol)

113. butanoate:NAD+ delta2-oxidoreductase, EC 1.3.1.31
   NADH + H+ + 2-Butenoate -> NAD + Butyrate  (cytosol)

114. 3-methyl-2-oxobutanoate:[dihydrolipoyllysine-residue, EC 1.2.4.4
   H+ + 3-Methyl-2-oxobutanoate + Lipoamide -> CO2 + S-(2-Methylpropionyl)-dihydrolipoamide  (cytosol)

115. 4-methyl-2-oxopentanoate:[dihydrolipoyllysine-residue, EC 1.2.4.4
   H+ + 4MOP + Lipoamide -> CO2 + S-(3-Methylbutanoyl)-dihydrolipoamide  (cytosol)

116. Isomaltose 6-alpha-D-glucanohydrolase, EC 3.2.1.10
   H2O + Brachiose -> 2 D-Glucose  (cytosol)

117. N-Sulfo-D-glucosamine sulfohydrolase, EC 3.10.1.1
   H2O + N-Sulfo-D-glucosamine -> Sulfate + GLUM  (cytosol)

118. Pyrimidine-5'-nucleotide phosphoribo(deoxyribo)hydrolase, EC 3.2.2.10
   H2O + Pyrimidine 5'-nucleotide -> 3 H+ + ribose-5-phosphate + Pyrimidine  (cytosol)

119. ATP:streptomycin 3''-adenylyltransferase, EC 2.7.7.47
   ATP + Streptomycin -> PPi + 3''-Adenylylstreptomycin  (cytosol)

120. (R)-10-Hydroxystearate 10-hydro-lyase, EC 4.2.1.53
   H2O + Oleate -> (R)-10-Hydroxystearate  (cytosol)

121. D-O-Phosphoserine phosphohydrolase, EC 3.1.3.3
   H2O + D-O-Phosphoserine -> Phosphate + H+ + D-Serine  (cytosol)

122. Hydrogen selenide:NADP+ oxidoreductase, EC 1.8.1.2
   4 NADPH + 2 H+ + Selenite -> 3 H2O + 4 NADP + Selenide  (cytosol)

123. Galactosylglycerol galactohydrolase, EC 3.2.1.23
   H2O + Galactosylglycerol -> Glycerol + Galactose  (cytosol)

124. (S,S)-Butane-2,3-diol:NAD+ oxidoreductase, EC 1.1.1.76
   NAD + (S,S)-2,3-Butanediol <-> NADH + H+ + (S)-Acetoin  (cytosol)

125. Digalactosylceramide galactohydrolase, EC 3.2.1.22
   H2O + Digalactosylceramide -> Galactose + Cerebroside  (cytosol)

126. Trihexosylceramide N-acetylhexosaminohydrolase, EC 3.2.1.52
   H2O + Globoside -> N-Acetyl-D-chondrosamine + Trihexosylceramide  (cytosol)

127. (S)-3-Methyl-2-oxopentanoate:[dihydrolipoyllysine-residue, EC 1.2.4.4
   H+ + Lipoamide + 3MOP -> CO2 + S-(2-Methylbutanoyl)-dihydrolipoamide  (cytosol)

128. (S)-4-Amino-5-oxopentanoate:NADP+ 5-oxidoreductase, EC 1.2.1.41
   NADP + Phosphate + L-Glutamate1-semialdehyde <-> NADPH + L-Glutamyl 1-phosphate  (cytosol)

129. Androstan-3alpha,17beta-diol:NAD+ oxidoreductase, EC 1.1.1.53
   NADH + H+ + Androstanolone -> NAD + Androstan-3alpha,17beta-diol  (cytosol)

130. rxn03282, EC 1.1.1.1
   NAD + 5beta-Cholestane-3alpha,7alpha,26-triol <-> NADH + H+ + 3alpha,7alpha-Dihydroxy-5beta-cholestan-26-al  (cytosol)

131. Undecaprenyl-diphospho-N-acetylmuramoyl-(N-acetylglucosamine)-, EC 6.3.1.2
   ATP + NH3 + Undecaprenyl-diphospho-N-acetylmuramoyl-(N-acetylglucosamine)-L-alanyl-D-glutamyl-L-lysyl-D-alanyl-D-alanine -> ADP + Phosphate + H+ + Undecaprenyl-diphospho-N-acetylmuramoyl-(N-acetylglucosamine)-L-alanyl-D-glutaminyl-L-lysyl-D-alanyl-D-alanine  (cytosol)

132. L-Alanyl-tRNA:UDP-N-acetylmuramoyl-L-alanyl-D-glutamyl-L-lysyl-D-, EC 2.3.2.10
   Undecaprenyl-diphospho-N-acetylmuramoyl-(N-acetylglucosamine)-L-alanyl-D-glutaminyl-L-lysyl-D-alanyl-D-alanine + 5 Glycyl-tRNA(Gly) -> 5 H+ + Undecaprenyl-diphospho-N-acetylmuramoyl-(N-acetylglucosamine)-L- alanyl-D-glutaminyl-L-lysyl-(glycyl)5-D-alanyl-D-alanine + 5 tRNA(Gly)  (cytosol)

133. L-Alanyl-tRNA:UDP-N-acetylmuramoyl-L-alanyl-D-glutamyl-L-lysyl-D-, EC 2.3.2.10
   4 H+ + Undecaprenyl-diphospho-N-acetylmuramoyl-(N-acetylglucosamine)-L- alanyl-D-isoglutaminyl-L-lysyl-(glycyl)5-D-alanyl-D-alanine + 5 tRNA(Gly) -> Undecaprenyl-diphospho-N-acetylmuramoyl-(N-acetylglucosamine)-L-alanyl-D-isoglutaminyl-L-lysyl-D-alanyl-D-alanine + 5 Glycyl-tRNA(Gly)  (cytosol)

134. L-Alanyl-tRNA:UDP-N-acetylmuramoyl-L-alanyl-D-glutamyl-L-lysyl-D-, EC 2.3.2.10
   Undecaprenyl-diphospho-N-acetylmuramoyl-(N-acetylglucosamine)-L-alanyl-D-glutaminyl-meso-2,6-diaminopimeloyl-D-alanyl-D-alanine + 5 Glycyl-tRNA(Gly) -> 5 H+ + Undecaprenyl-diphospho-N-acetylmuramoyl-(N-acetylglucosamine)-L- alanyl-D-glutaminyl-meso-2,6-diaminopimeloyl-(glycyl)5-D-alanyl-D- alanine + 5 tRNA(Gly)  (cytosol)

135. Undecaprenyl-diphospho-N-acetylmuramoyl-(N-acetylglucosamine)-, EC 6.3.1.2
   ATP + NH3 + Undecaprenyl-diphospho-N-acetylmuramoyl--N-acetylglucosamine-L-ala-D-glu-meso-2-6-diaminopimeloyl-D-ala-D-ala -> ADP + Phosphate + H+ + Undecaprenyl-diphospho-N-acetylmuramoyl-(N-acetylglucosamine)-L-alanyl-D-glutaminyl-meso-2,6-diaminopimeloyl-D-alanyl-D-alanine  (cytosol)

136. Gal-beta1->3GalNAc-beta1->4Gal-beta1->4Glc-beta1->1'Cer, EC 3.2.1.23
   H2O + GA1 -> Galactose + GA2  (cytosol)

137. beta-D-Galactosyl-1,4-beta-D-glucosylceramide, EC 3.2.1.52
   H2O + GA2 -> N-Acetyl-D-chondrosamine + LacCer  (cytosol)

138. Acylneuraminyl hydrolase, EC 3.2.1.18
   H2O + GQ1 -> Neu5Ac + GT1b  (cytosol)

139. rxn03467, EC 3.2.1.18
   H2O + GT1b -> Neu5Ac + GD1b  (cytosol)

140. 2-Aryl-2-methylmalonate carboxy-lyase, EC 4.1.1.76
   H+ + 2-Aryl-2-methylmalonate <-> CO2 + 2-Arylpropionate  (cytosol)

141. rxn03548, EC 1.1.1.1
   trans-3-Chloro-2-propene-1-ol -> 2 H+ + 3-Chloroallyl aldehyde  (cytosol)

142. rxn03549, EC 1.1.1.1
   cis-3-Chloro-2-propene-1-ol -> 2 H+ + 3-Chloroallyl aldehyde  (cytosol)

143. UDPMurAc(oyl-L-Ala-D-gamma-Glu-L-Lys-D-Ala-D-Ala):undecaprenyl-, EC 2.7.8.13
   Undecaprenylphosphate + UDP-N-acetylmuramoyl-L-alanyl-D-glutamyl-L-lysyl-D-alanyl-D-alanine <-> UMP + N-acetylmuramoyl-L-alanyl-D-glutamyl-L-lysyl-D-alanyl-D-alanine-diphosphoundecaprenol  (cytosol)